Organism: Cotesia typhae. Proteins placed by automatic annotation (unreviewed entries).

Member: glutamate synthase (NADH) (EC 1.4.1.14). Genes: G9C98_007454 (A0A8J5QJF8)
  2 L-glutamate + NAD(+) = L-glutamine + 2-oxoglutarate + NADH + H(+) [RHEA:13753]

Pathway: nitrogen metabolism (energy metabolism) in Cotesia typhae.
